One subsystem of Minicystis-rosea (paromita98/RECONSTRUCTION-OF-GENOME-SCALE-METABOLIC-MODEL), a genome-scale metabolic model of Minicystis rosea: 3 reactions and 2 genes.

1. 5-aminolevulinate hydro-lyase (adding 5-aminolevulinate and cyclizing; porphobilinogen-forming), EC 4.2.1.24
   2 5-Aminolevulinate → H+ + 2 H2O + Porphobilinogen  (cytosol)
   Genes: NZ_CP016211_1_9437966_9438940

2. porphobilinogen:(4-[2-carboxyethyl]-3-[carboxymethyl]pyrrol-2-yl)methyltransferase (hydrolysing), EC 2.5.1.61, 4.3.1.8
   H2O + 4 Porphobilinogen → 4 NH3 + Hydroxymethylbilane  (cytosol)
   Genes: NZ_CP016211_1_12234266_12233370

3. Hydroxymethylbilane hydro-lyase(cyclizing), EC 4.2.1.75
   Hydroxymethylbilane ⇌ H2O + UroporphyrinogenIII  (cytosol)

Subsystem: tetrapyrrole biosynthesis II (from glycine)